Methionine biosynthesis in Enhydrobacter bin 2004

Genome GCF_030246845.1 (Alphaproteobacteria); 7 of 10 orthologous groups present.

- ThrA, Homoserine dehydrogenase (COG0460; EC 1.1.1.3): OJF58_RS23080 (WP_300780201.1, 430 aa)
- MetC, Cystathionine gamma-synthase (COG0626; EC 2.5.1.48): OJF58_RS07740 (WP_300783261.1, 404 aa), OJF58_RS11575 (WP_300784424.1, 384 aa), OJF58_RS23595 (WP_300780310.1, 397 aa)
- MET2, Homoserine O-acetyltransferase (COG2021; EC 2.3.1.31): OJF58_RS04780 (WP_300782052.1, 354 aa), OJF58_RS09660 (WP_300783829.1, 324 aa), OJF58_RS11605 (WP_300785252.1, 377 aa)
- MET17, O-acetylhomoserine sulfhydrylase (COG2873; EC 2.5.1.49): OJF58_RS19765 (WP_300779462.1, 431 aa), OJF58_RS22960 (WP_300780165.1, 429 aa)
- MetE, Methionine synthase II (cobalamin-independent) (COG0620; EC 2.1.1.14): OJF58_RS06960 (WP_300783039.1, 387 aa), OJF58_RS10270 (WP_300784005.1, 338 aa), OJF58_RS16405 (WP_300778791.1, 367 aa), OJF58_RS20450 (WP_300779589.1, 403 aa), OJF58_RS24980 (WP_300780575.1, 344 aa)
- MetH1, Methionine synthase I (cobalamin-dependent), methyltransferase domain (COG0646; EC 2.1.1.13): OJF58_RS04445 (WP_300781906.1, 351 aa)
- MetK, S-adenosylmethionine synthetase (COG0192; EC 2.5.1.6): OJF58_RS11750 (WP_300784481.1, 428 aa)
Not found in this genome: MetA (COG1897), MetH2 (COG1410), MetK2 (COG1812)
